EMBL GEMs Rhodopirellula maiorica SM1: Polyprenyl Metabolism
Organism: Rhodopirellula maiorica SM1
3 reactions and 2 genes.
The model file names no subsystems; reactions are grouped by the subsystem or pathway that their identifiers have in BiGG, VMH, KEGG or MetaCyc, so a group may be only a fragment of its pathway.

reaction | equation | compartment | EC | gene rule | PMID
DPPS: Decaprenyl synthase | Farnesyl diphosphate + 7 Isopentenyl diphosphate => 7 Diphosphate + All trans Decaprenyl diphosphate | cytosol | 2.5.1.91 | WP_008704155.1 | -
UDPDPS: Undecaprenyl-diphosphate synthase | Isopentenyl diphosphate + All trans Decaprenyl diphosphate => Diphosphate + Undecaprenyl diphosphate | cytosol | - | WP_008704155.1 | -
MECDPDH: 2C-methyl-D-erythritol 2,4 cyclodiphosphate dehydratase | 2-C-methyl-D-erythritol 2,4-cyclodiphosphate + H+ => 1-hydroxy-2-methyl-2-(E)-butenyl 4-diphosphate + H2O | cytosol | - | WP_008704546.1 | -